Organism: Miscanthus sinensis
Source: MapMan bin assignment (PLAZA 5.0)

Genes assigned to this bin (2):
- Misin18G085300
- Misin19G081700

MapMan bin: Redox homeostasis > thiol-based redox regulation > thioredoxin reductase activities > ferredoxin-dependent thioredoxin reductase (FTR) complex > subunit beta
Identifier: 10.4.1.2.2
Parent bin: Redox homeostasis > thiol-based redox regulation > thioredoxin reductase activities > ferredoxin-dependent thioredoxin reductase (FTR) complex
